One subsystem of EMBL GEMs Marinomonas aquimarina CECT 5080, a genome-scale metabolic model of Marinomonas aquimarina CECT 5080: 139 reactions and 139 genes.
The model file names no subsystems; reactions are grouped by the subsystem or pathway that their identifiers have in BiGG, VMH, KEGG or MetaCyc, so a group may be only a fragment of its pathway.

reaction | equation | compartment | EC | gene rule | PMID
4-amino-4-deoxychorismate synthase | Chorismate + L-Glutamine => 4-amino-4-deoxychorismate + L-Glutamate | cytosol | 2.6.1.85 | (WP_067205263.1 and WP_067211044.1) or (WP_067205263.1 and WP_067212901.1) or (WP_067212898.1 and WP_067212901.1) | -
4-aminobenzoate synthase | 4-amino-4-deoxychorismate => 4-Aminobenzoate + H+ + Pyruvate | cytosol | 4.1.3.38 | WP_067213228.1 or WP_067213230.1 | -
Dihydropteroate synthase | 4-Aminobenzoate + 6-hydroxymethyl-dihydropterin pyrophosphate => Dihydropteroate + Diphosphate | cytosol | 2.5.1.15 | WP_067206212.1 | -
Dihydrofolate synthase | ATP + Dihydropteroate + L-Glutamate => ADP + 7,8-Dihydrofolate + H+ + Phosphate | cytosol | 6.3.2.17 | WP_067212400.1 | -
Dihydrofolate reductase | 7,8-Dihydrofolate + H+ + NADPH <=> NADP+ + 5,6,7,8-Tetrahydrofolate | cytosol | 1.5.1.3 | WP_067211707.1 or WP_067211976.1 | -
1-deoxy-D-xylulose 5-phosphate synthase | Glyceraldehyde 3-phosphate + H+ + Pyruvate => CO2 + 1-deoxy-D-xylulose 5-phosphate | cytosol | 2.2.1.7 | WP_067204375.1 or WP_067209865.1 | -
1-deoxy-D-xylulose reductoisomerase | 1-deoxy-D-xylulose 5-phosphate + H+ + NADPH => 2-C-methyl-D-erythritol 4-phosphate + NADP+ | cytosol | 1.1.1.267 | WP_067212300.1 | -
2-C-methyl-D-erythritol 4-phosphate cytidylyltransferase | 2-C-methyl-D-erythritol 4-phosphate + CTP + H+ => 4-(cytidine 5'-diphospho)-2-C-methyl-D-erythritol + Diphosphate | cytosol | 2.7.7.60 | WP_067212629.1 | -
4-(cytidine 5'-diphospho)-2-C-methyl-D-erythritol kinase | 4-(cytidine 5'-diphospho)-2-C-methyl-D-erythritol + ATP => 2-phospho-4-(cytidine 5'-diphospho)-2-C-methyl-D-erythritol + ADP + H+ | cytosol | 2.7.1.148 | WP_067212534.1 | -
2-C-methyl-D-erythritol 2,4-cyclodiphosphate synthase | 2-phospho-4-(cytidine 5'-diphospho)-2-C-methyl-D-erythritol => 2-C-methyl-D-erythritol 2,4-cyclodiphosphate + CMP | cytosol | 4.6.1.12 | WP_067212632.1 | -
2C-methyl-D-erythritol 2,4 cyclodiphosphate dehydratase | 2-C-methyl-D-erythritol 2,4-cyclodiphosphate + NADH => 1-hydroxy-2-methyl-2-(E)-butenyl 4-diphosphate + H2O + NAD+ | cytosol | - | WP_067206948.1 | -
1-hydroxy-2-methyl-2-(E)-butenyl 4-diphosphate reductase (dmpp) | H+ + 1-hydroxy-2-methyl-2-(E)-butenyl 4-diphosphate + NADH => Dimethylallyl diphosphate + H2O + NAD+ | cytosol | 1.17.1.2 | WP_067205465.1 | -
Dimethylallyltranstransferase | Dimethylallyl diphosphate + Isopentenyl diphosphate => Geranyl diphosphate + Diphosphate | cytosol | 2.5.1.1 | WP_067209861.1 | -
Geranyltranstransferase | Geranyl diphosphate + Isopentenyl diphosphate => Farnesyl diphosphate + Diphosphate | cytosol | 2.5.1.10 | WP_067209861.1 | -
Heme O synthase | Farnesyl diphosphate + H2O + Protoheme => Heme O + Diphosphate | cytosol | 2.5.1.- | WP_067208006.1 or WP_067213471.1 | -
Octaprenyl pyrophosphate synthase | Farnesyl diphosphate + 5 Isopentenyl diphosphate => All-trans-Octaprenyl diphosphate + 5 Diphosphate | cytosol | 2.5.1.90 | WP_067207582.1 | -
1,4-dihydroxy-2-naphthoate octaprenyltransferase | 1,4-Dihydroxy-2-naphthoate + All-trans-Octaprenyl diphosphate => 2-Demethylmenaquinone 8 + CO2 + H+ + Diphosphate | cytosol | - | WP_067208681.1 | -
S-adenosylmethione:2-demethylmenaquinone methyltransferase | 2-Demethylmenaquinone 8 + S-Adenosyl-L-methionine => S-Adenosyl-L-homocysteine + H+ + Menaquinone 8 | cytosol | - | WP_067212353.1 or WP_067212773.1 | -
L-aspartate oxidase | L-Aspartate + Menaquinone 8 => H+ + Iminoaspartate + Menaquinol 8 | cytosol | - | WP_067206534.1 | -
Quinolinate synthase | Dihydroxyacetone phosphate + Iminoaspartate => 2 H2O + Phosphate + Quinolinate | cytosol | 2.5.1.72 | WP_067209620.1 | -
Nicotinate-nucleotide diphosphorylase (carboxylating) | 2 H+ + 5-Phospho-alpha-D-ribose 1-diphosphate + Quinolinate => CO2 + Nicotinate D-ribonucleotide + Diphosphate | cytosol | 2.4.2.19 | WP_067209081.1 | -
Hydroxybenzoate octaprenyltransferase | 4-Hydroxybenzoate + All-trans-Octaprenyl diphosphate => 3-Octaprenyl-4-hydroxybenzoate + Diphosphate | cytosol | 2.5.1.39 | WP_067205881.1 | -
Octaprenyl-hydroxybenzoate decarboxylase | 3-Octaprenyl-4-hydroxybenzoate + H+ => 2-Octaprenylphenol + CO2 | cytosol | 4.1.1.98 | - | -
2-Octaprenylphenol hydroxylase | 2-Octaprenylphenol + 0.5 O2 => 2-Octaprenyl-6-hydroxyphenol | cytosol | - | WP_067212775.1 | -
Undecaprenyl diphosphate synthase | Farnesyl diphosphate + 8 Isopentenyl diphosphate => 8 Diphosphate + Undecaprenyl diphosphate | cytosol | 2.5.1, 2.5.1.31, 2.5.1. | WP_067212298.1 | -
Isopentenyl-diphosphate D-isomerase | Isopentenyl diphosphate <=> Dimethylallyl diphosphate | cytosol | 5.3.3.2 | WP_067209953.1 | -
1-hydroxy-2-methyl-2-(E)-butenyl 4-diphosphate reductase (ipdp) | H+ + 1-hydroxy-2-methyl-2-(E)-butenyl 4-diphosphate + NADH => H2O + Isopentenyl diphosphate + NAD+ | cytosol | 1.17.1.2 | WP_067205465.1 or WP_067207548.1 | -
2C-methyl-D-erythritol 2,4 cyclodiphosphate dehydratase | 2-C-methyl-D-erythritol 2,4-cyclodiphosphate + 2 Flavodoxin reduced + H+ => 2 Flavodoxin semi oxidized + 1-hydroxy-2-methyl-2-(E)-butenyl 4-diphosphate + H2O | cytosol | - | WP_067205411.1 and WP_067206948.1 | -
Pyridoxine 5'-phosphate synthase | 1-deoxy-D-xylulose 5-phosphate + NAD+ + O-Phospho-4-hydroxy-L-threonine => CO2 + H+ + 2 H2O + NADH + Pyridoxine 5'-phosphate + Phosphate | cytosol | - | WP_067205529.1 and WP_067210998.1 | -
Pyridoxine 5'-phosphate oxidase | O2 + Pyridoxine 5'-phosphate => Hydrogen peroxide + Pyridoxal 5'-phosphate | cytosol | 1.4.3.5 | WP_067205218.1 or WP_067210701.1 | -
D-alanine transaminase | D-Alanine + Pyridoxal 5'-phosphate => Pyridoxamine 5'-phosphate + Pyruvate | cytosol | - | WP_067209404.1 | -
Pyridoxamine 5'-phosphate oxidase | H2O + O2 + Pyridoxamine 5'-phosphate => Hydrogen peroxide + Ammonium + Pyridoxal 5'-phosphate | cytosol | 1.4.3.5 | WP_067210701.1 | -
Alanine transaminase | L-Alanine + Pyridoxal 5'-phosphate => Pyridoxamine 5'-phosphate + Pyruvate | cytosol | - | WP_067209404.1 | -
Thiazole phosphate synthesis | ATP + L-Cysteine + 1-deoxy-D-xylulose 5-phosphate + L-Tyrosine => 4-Methyl-5-(2-phosphoethyl)-thiazole + L-Alanine + AMP + CO2 + H+ + H2O + Diphosphate + 4-Hydroxy-benzyl alcohol | cytosol | - | WP_067203975.1 or WP_067208422.1 or (WP_067206870.1 and WP_067206961.1 and WP_067207374.1 and WP_067207376.1 and WP_067207379.1 and WP_067212794.1) | -
Thiamine-phosphate diphosphorylase | 2-Methyl-4-amino-5-hydroxymethylpyrimidine diphosphate + 4-Methyl-5-(2-phosphoethyl)-thiazole + H+ => Diphosphate + Thiamin monophosphate | cytosol | 2.5.1.3 | WP_067207371.1 or WP_067212856.1 | -
Thiamine-phosphate kinase | ATP + Thiamin monophosphate => ADP + Thiamine diphosphate | cytosol | 2.7.4.16 | WP_067208422.1 or WP_067212794.1 | -
Thiamin pyrophosphatase | H2O + Thiamine diphosphate => H+ + Phosphate + Thiamin monophosphate | cytosol | 3.6.1.15 | WP_067205002.1 | -
Thiazole phosphate synthesis | ATP + Dehydroglycine + 1-deoxy-D-xylulose 5-phosphate + H+ + IscS with bound sulfur + NADPH => 4-Methyl-5-(2-phosphoethyl)-thiazole + AMP + CO2 + 2 H2O + IscS sulfur acceptor protein + NADP+ + Diphosphate | cytosol | - | WP_067206870.1 and WP_067206961.1 and WP_067207374.1 and WP_067207379.1 and WP_067212794.1 | -
ISC Cysteine desulfuration | L-Cysteine + IscS sulfur acceptor protein => L-Alanine + IscS with bound sulfur | cytosol | - | WP_067206961.1 | -
MoaD sulfuration (nadh, assumed) | IscS with bound sulfur + MoaD Protein with bound AMP + NADH => AMP + IscS sulfur acceptor protein + MoaD Protein with thiocarboxylate + NAD+ | cytosol | - | WP_067206961.1 and WP_067209164.1 | -
Molybdopterin synthase | Cyclic pyranopterin monophosphate + Cu2+ + 2 MoaD Protein with thiocarboxylate => 5 H+ + 2 MoaD Protein with carboxylate + Molybdopterin | cytosol | - | WP_067209164.1 and WP_067209167.1 | -
Molybdopterin synthase sulfurylase | ATP + H+ + MoaD Protein with carboxylate => MoaD Protein with bound AMP + Diphosphate | cytosol | - | WP_067206870.1 or WP_082861002.1 | -
Molybdopterin adenylyltransferase | ATP + H+ + Molybdopterin => Adenylated molybdopterin + Diphosphate | cytosol | 2.7.7.75 | WP_067212663.1 | -
Bis-molybdenum cofactor synthase | Molybdenum cofactor + Adenylated molybdopterin => AMP + Bis-molybdenum cofactor + Cu2+ | cytosol | - | WP_067212659.1 | -
Bis-molybdopterin guanine dinucleotide synthase (single GDP) | Bis-molybdenum cofactor + GTP + H+ => Bis-molybdopterin mono-guanine dinucleotide + Diphosphate | cytosol | - | WP_067205545.1 or WP_067206795.1 | -
Bis-molybdopterin guanine dinucleotide synthase | Bis-molybdopterin mono-guanine dinucleotide + GTP + H+ => Bis-molybdopterin guanine dinucleotide + Diphosphate | cytosol | - | WP_067205545.1 or WP_067206795.1 | -
Molybdenum cofactor synthase | 2 H+ + Molybdate + Adenylated molybdopterin => AMP + Cu2+ + H2O + Molybdenum cofactor | cytosol | - | WP_067212659.1 | -
Gamma-glutamylcysteine synthetase | ATP + L-Cysteine + L-Glutamate => ADP + Gamma-L-Glutamyl-L-cysteine + H+ + Phosphate | cytosol | 6.3.2.2 | WP_067212759.1 | -
Glutathione synthetase | ATP + Gamma-L-Glutamyl-L-cysteine + Glycine => ADP + Reduced glutathione + H+ + Phosphate | cytosol | 6.3.2.3 | WP_067206077.1 | -
Formaldehyde glutathione ligase (spontaneous) | Formaldehyde + Reduced glutathione <=> Hydroxymethylglutathione | cytosol | 4.4.1.22 | none (spontaneous) | -
Formaldehyde dehydrogenase | Hydroxymethylglutathione + NAD+ <=> S-Formylglutathione + H+ + NADH | cytosol | 1.1.1, 1.1.1.284 | WP_067210022.1 | -
S-Formylglutathione hydralase | S-Formylglutathione + H2O => Formate + Reduced glutathione + H+ | cytosol | 3.1.2.12 | WP_067210019.1 | -
Glutathione oxidoreductase | Oxidized glutathione + H+ + NADPH <=> 2 Reduced glutathione + NADP+ | cytosol | 1.8.1.7 | WP_067209709.1 | -
Glutamyl-tRNA synthetase | ATP + L-Glutamate + TRNA (Glu) => AMP + L-Glutamyl-tRNA(Glu) + Diphosphate | cytosol | 6.1.1.24 | WP_067205402.1 or WP_067208478.1 | -
Glutamyl-tRNA reductase | L-Glutamyl-tRNA(Glu) + H+ + NADPH => L-Glutamate 1-semialdehyde + NADP+ + TRNA (Glu) | cytosol | 1.2.1.70 | WP_067212544.1 | -
Glutamate-1-semialdehyde aminotransferase | L-Glutamate 1-semialdehyde <=> 5-Amino-4-oxopentanoate | cytosol | 5.4.3.8 | WP_067212709.1 | -
Porphobilinogen synthase | 2 5-Amino-4-oxopentanoate => H+ + 2 H2O + Porphobilinogen | cytosol | 4.2.1.24 | WP_067204650.1 | -
Hydroxymethylbilane synthase | H2O + 4 Porphobilinogen => Hydroxymethylbilane + 4 Ammonium | cytosol | 4.3.1.8 | WP_067212576.1 | -
Uroporphyrinogen-III synthase | Hydroxymethylbilane => H2O + Uroporphyrinogen III | cytosol | 4.2.1.75 | WP_067212573.1 | -
Uroporphyrinogen methyltransferase | 2 S-Adenosyl-L-methionine + Uroporphyrinogen III => 2 S-Adenosyl-L-homocysteine + Dihydrosirohydrochlorin + H+ | cytosol | 2.1.1.107 | WP_067205031.1 or WP_067212570.1 | -
Sirohydrochlorin dehydrogenase (NAD) | Dihydrosirohydrochlorin + NAD+ => H+ + NADH + Sirohydrochlorin | cytosol | 1.3.1.76 | WP_067205031.1 | -
Sirohydrochlorin ferrochelatase | Fe2+ + Sirohydrochlorin => 3 H+ + Siroheme | cytosol | 4.99.1.4 | WP_067205031.1 | -
Uroporphyrinogen decarboxylase (uroporphyrinogen III) | 4 H+ + Uroporphyrinogen III => 4 CO2 + Coproporphyrinogen III | cytosol | 4.1.1.37 | WP_067209964.1 | -
Coproporphyrinogen oxidase (O2 required) | Coproporphyrinogen III + 2 H+ + O2 => 2 CO2 + 2 H2O + Protoporphyrinogen IX | cytosol | 1.3.3.3 | WP_067208036.1 | -
Protoporphyrinogen oxidase (aerobic) | 1.5 O2 + Protoporphyrinogen IX => 3 H2O + Protoporphyrin | cytosol | 1.3.3.4 | WP_067212551.1 or WP_067212706.1 | -
Ferrochelatase | Fe2+ + Protoporphyrin => 2 H+ + Protoheme | cytosol | 4.99.1.1 | WP_067209449.1 | -
Oxygen Independent coproporphyrinogen-III oxidase | 2 S-Adenosyl-L-methionine + Coproporphyrinogen III => 2 CO2 + 2 5'-Deoxyadenosine + 2 L-Methionine + Protoporphyrinogen IX | cytosol | 1.3.99.22 | WP_067206040.1 or WP_067209772.1 | -
5'-deoxyadenosine nuclosidase | 5'-Deoxyadenosine + H2O => 5'-deoxyribose + Adenine | cytosol | - | WP_067206106.1 | -
O-Phospho-4-hydroxy-L-threonine:2-oxoglutarate aminotransferase | L-Glutamate + 2-Oxo-3-hydroxy-4-phosphobutanoate <=> 2-Oxoglutarate + O-Phospho-4-hydroxy-L-threonine | cytosol | 2.6.1.52 | WP_067205452.1 | -
4-Hydroxy-L-threonine synthase | H2O + O-Phospho-4-hydroxy-L-threonine => 4-Hydroxy-L-threonine + Phosphate | cytosol | 4.2.3.1 | WP_067212061.1 | -
4-Hydroxy-L-threonine kinase | 4-Hydroxy-L-threonine + ATP => ADP + H+ + O-Phospho-4-hydroxy-L-threonine | cytosol | 2.7.1 | - | -
S-adenosylmethione:2-demthylmenaquinole methyltransferase (menaquinone 8) | 2-Demethylmenaquinol 8 + S-Adenosyl-L-methionine => S-Adenosyl-L-homocysteine + H+ + Menaquinol 8 | cytosol | 2.1.1.163 | WP_067212773.1 | -
4-amino-2-methyl-5-phosphomethylpyrimidine synthetase | 5-amino-1-(5-phospho-D-ribosyl)imidazole + H2O => 4-Amino-2-methyl-5-phosphomethylpyrimidine + 2 Formate + 4 H+ | cytosol | - | WP_067207367.1 | -
Phosphomethylpyrimidine kinase | 4-Amino-2-methyl-5-phosphomethylpyrimidine + ATP => 2-Methyl-4-amino-5-hydroxymethylpyrimidine diphosphate + ADP | cytosol | 2.7.4.7 | WP_067212837.1 | -
2-Methyl-4-amino-5-hydroxymethylpyrimidine diphosphatase | 2-Methyl-4-amino-5-hydroxymethylpyrimidine diphosphate + H2O => 4-Amino-2-methyl-5-phosphomethylpyrimidine + H+ + Phosphate | cytosol | - | WP_067205002.1 | -
4-amino-2-methyl-5-phosphomethylpyrimidine synthetase | 5-amino-1-(5-phospho-D-ribosyl)imidazole + H2O + NAD+ => 4-Amino-2-methyl-5-phosphomethylpyrimidine + 2 Formate + 3 H+ + NADH | cytosol | - | WP_067207367.1 | -
Aspartate 1-decarboxylase | L-Aspartate + H+ => Beta-Alanine + CO2 | cytosol | 4.1.1.15 | WP_067212268.1 | -
Pantothenate synthase | Beta-Alanine + ATP + (R)-Pantoate => AMP + H+ + (R)-Pantothenate + Diphosphate | cytosol | 6.3.2.1 | WP_067208461.1 | -
Pantothenate kinase | ATP + (R)-Pantothenate => D-4'-Phosphopantothenate + ADP + H+ | cytosol | 2.7.1.33 | WP_067207694.1 or WP_067213395.1 | -
Phosphopantothenate-cysteine ligase | D-4'-Phosphopantothenate + CTP + L-Cysteine => N-((R)-4-Phosphopantothenoyl)-L-cysteine + CMP + H+ + Diphosphate | cytosol | 6.3.2.5 | WP_067210498.1 | -
Phosphopantothenoylcysteine decarboxylase | N-((R)-4-Phosphopantothenoyl)-L-cysteine + H+ => CO2 + Pantetheine 4'-phosphate | cytosol | 4.1.1.36 | WP_067210498.1 | -
Pantetheine-phosphate adenylyltransferase | ATP + H+ + Pantetheine 4'-phosphate => Dephospho-CoA + Diphosphate | cytosol | 2.7.7.3 | WP_067210442.1 | -
Dephospho-CoA kinase | ATP + Dephospho-CoA => ADP + CoA + H+ | cytosol | 2.7.1.24 | WP_067209352.1 | -
L-aspartate oxidase | L-Aspartate + Ubiquinone-8 => H+ + Iminoaspartate + Ubiquinol-8 | cytosol | - | WP_067206534.1 | -
L-aspartate oxidase | L-Aspartate + Fumarate => H+ + Iminoaspartate + Succinate | cytosol | 1.5.99 | WP_067206534.1 | -
L-aspartate oxidase | L-Aspartate + O2 => H+ + Hydrogen peroxide + Iminoaspartate | cytosol | 1.4.3.16 | WP_067206534.1 | -
Biotin synthase (ala-L producing) | L-Cysteine + Dethiobiotin => L-Alanine + Biotin + 2 H+ | cytosol | - | WP_067204839.1 | -
Biotin synthase | Dethiobiotin + 2 Sulfur <=> Biotin + Hydrogen sulfide | cytosol | 2.8.1.6 | - | -
Biotin synthase | S-Adenosyl-L-methionine + Dethiobiotin + Sulfur => Biotin + 5'-Deoxyadenosine + H+ + L-Methionine | cytosol | 2.8.1.6 | WP_067204839.1 | -
Cobinamide adenyltransferase | ATP + Cobinamide + H+ <=> Adenosyl cobinamide + Inorganic triphosphate | cytosol | 2.5.1.17 | WP_067209127.1 | -
Cob(I)alamin adenosyltransferase | ATP + Cob(I)alamin + H+ <=> Adenosylcobalamin + Inorganic triphosphate | cytosol | 2.5.1.17 | WP_067209127.1 | -
Cobinamide adenyltransferase | ATP + Cobinamide + H2O => Adenosyl cobinamide + Phosphate + Diphosphate | cytosol | - | WP_067209127.1 | -
Cob(I)alamin adenosyltransferase | ATP + Cob(I)alamin + H2O => Adenosylcobalamin + Phosphate + Diphosphate | cytosol | 2.5.1.17 | WP_067209127.1 | -
Chorismate pyruvate lyase | Chorismate => 4-Hydroxybenzoate + Pyruvate | cytosol | 4.1.3.40 | WP_067205884.1 | -
Cyclic pyranopterin monophosphate synthase | GTP + H2O => Cyclic pyranopterin monophosphate + Diphosphate | cytosol | 4.1.99.18 | WP_067209161.1 and WP_067212666.1 | -
3,4-Dihydroxy-2-butanone-4-phosphate synthase | D-Ribulose 5-phosphate => 3,4-dihydroxy-2-butanone 4-phosphate + Formate + H+ | cytosol | 4.1.99.12 | WP_067208412.1 or WP_067212443.1 | -
Riboflavin synthase | 4-(1-D-Ribitylamino)-5-aminouracil + 3,4-dihydroxy-2-butanone 4-phosphate => 6,7-Dimethyl-8-(1-D-ribityl)lumazine + 2 H2O + Phosphate | cytosol | 2.5.1.78 | WP_067208415.1 or WP_067212191.1 | -
Riboflavin synthase | 2 6,7-Dimethyl-8-(1-D-ribityl)lumazine => 4-(1-D-Ribitylamino)-5-aminouracil + Riboflavin | cytosol | 2.5.1.9 | WP_067208409.1 or WP_067211842.1 | -
Riboflavin kinase | ATP + Riboflavin => ADP + FMN + H+ | cytosol | 2.7.1.26 | WP_067207560.1 | -
FMN adenylyltransferase | ATP + FMN + H+ => FAD + Diphosphate | cytosol | 2.7.7.2 | WP_067207560.1 | -
FMN reductase | FMN + H+ + NADH => Reduced FMN + NAD+ | cytosol | 1.5.1.42 | WP_067204644.1 or WP_067204956.1 | -
Erythrose 4-phosphate dehydrogenase | D-Erythrose 4-phosphate + H2O + NAD+ <=> 4-Phospho-D-erythronate + 2 H+ + NADH | cytosol | 1.2.1.72 | WP_067206091.1 or WP_067207832.1 | -
Erythronate 4-phosphate (4per) dehydrogenase | 4-Phospho-D-erythronate + NAD+ <=> H+ + NADH + 2-Oxo-3-hydroxy-4-phosphobutanoate | cytosol | 1.1.1.290 | WP_067209396.1 | -
FAD reductase | FAD + H+ + NADH => FADH2 + NAD+ | cytosol | 1.5.1.45 | WP_067204644.1 | -
Fe(III) reduction | FADH2 + 2 Fe3+ => FAD + 2 Fe2+ + 2 H+ | cytosol | - | WP_067204644.1 | -
SUF [2Fe-2S] Synthesis II | ATP + FADH2 + 2 Fe2+ + H2O + SufBCD with bound [2Fe-2S] cluster + 2 SufSE with bound sulfur => ADP + FAD + 7 H+ + Phosphate + SufBCD with two bound [2Fe-2S] clusters + 2 SufSE sulfur acceptor complex | cytosol | - | - | -
SUF [4Fe-4S] Reduction | FADH2 + 2 H+ + SufBCD with two bound [2Fe-2S] clusters => FAD + SufBCD with bound [4Fe-4S] cluster | cytosol | - | WP_067206973.1 and WP_067206978.1 and WP_067206982.1 | -
SUF [4Fe-4S] Transfer | 4 H+ + SufBCD with bound [4Fe-4S] cluster => [4Fe-4S] iron-sulfur cluster + SufBCD scaffold complex | cytosol | - | WP_067206969.1 and WP_067206973.1 and WP_067206978.1 and WP_067206982.1 | -
Lipoate synthase | [4Fe-4S] iron-sulfur cluster + 2 S-Adenosyl-L-methionine + H+ + NAD+ + Octanoate (protein bound) => [2Fe-2S] iron-sulfur cluster + 2 5'-Deoxyadenosine + 2 Fe2+ + Lipoate (protein bound) + 2 L-Methionine + NADH | cytosol | - | WP_067205505.1 | -
Biotin synthase | [2Fe-2S] iron-sulfur cluster + S-Adenosyl-L-methionine + Dethiobiotin => [2Fe-1S] desulfurated iron-sulfur cluster + Biotin + 5'-Deoxyadenosine + H+ + L-Methionine | cytosol | - | WP_067204839.1 | -
SUF [2Fe-2S] regeneration | [2Fe-1S] desulfurated iron-sulfur cluster + ATP + H2O + SufBCD scaffold complex + SufSE with bound sulfur => ADP + 5 H+ + Phosphate + SufBCD with bound [2Fe-2S] cluster + SufSE sulfur acceptor complex | cytosol | - | WP_067206963.1 and WP_067206971.1 and WP_067206973.1 and WP_067206978.1 and WP_067206982.1 | -
SUF [2Fe-2S] Transfer | 4 H+ + SufBCD with bound [2Fe-2S] cluster => [2Fe-2S] iron-sulfur cluster + SufBCD scaffold complex | cytosol | - | WP_067206969.1 and WP_067206973.1 and WP_067206978.1 and WP_067206982.1 | -
SUF Cysteine desulfuration | L-Cysteine + SufSE sulfur acceptor complex => L-Alanine + SufSE with bound sulfur | cytosol | - | WP_067206963.1 and WP_067206971.1 | -
GTP cyclohydrolase I | GTP + H2O => 2-Amino-4-hydroxy-6-(erythro-1,2,3-trihydroxypropyl)dihydropteridine triphosphate + Formate + H+ | cytosol | 3.5.4.16 | WP_067211907.1 | -
Dihydroneopterin triphosphate pyrophosphatase | 2-Amino-4-hydroxy-6-(erythro-1,2,3-trihydroxypropyl)dihydropteridine triphosphate + H2O => Dihydroneopterin monophosphate + H+ + Diphosphate | cytosol | 3.6.1.67 | WP_067209765.1 or WP_067210315.1 or WP_067210582.1 or WP_067211989.1 | -
Dihydroneopterin monophosphate dephosphorylase | Dihydroneopterin monophosphate + H2O => Dihydroneopterin + Phosphate | cytosol | 3.6.1.- | WP_067209765.1 or WP_067210315.1 or WP_067211989.1 or WP_067212087.1 | -
Dihydroneopterin aldolase reversible | Dihydroneopterin <=> 6-hydroxymethyl dihydropterin + Glycolaldehyde | cytosol | 4.1.2.25 | WP_067210980.1 | -
6-hydroxymethyl-dihydropterin pyrophosphokinase | 6-hydroxymethyl dihydropterin + ATP => 6-hydroxymethyl-dihydropterin pyrophosphate + AMP + H+ | cytosol | 2.7.6.3 | WP_067208467.1 | -
GTP cyclohydrolase II (25drapp) | GTP + 3 H2O => 2,5-Diamino-6-(ribosylamino)-4-(3H)-pyrimidinone 5'-phosphate + Formate + 2 H+ + Diphosphate | cytosol | 3.5.4.25 | WP_067212443.1 | -
Diaminohydroxyphosphoribosylaminopryrimidine deaminase (25drapp) | 2,5-Diamino-6-(ribosylamino)-4-(3H)-pyrimidinone 5'-phosphate + H+ + H2O => 5-Amino-6-(5'-phosphoribosylamino)uracil + Ammonium | cytosol | 3.5.4.26 | WP_067208405.1 | -
5-amino-6-(5-phosphoribosylamino)uracil reductase | 5-Amino-6-(5'-phosphoribosylamino)uracil + H+ + NADPH => 5-Amino-6-(5'-phosphoribitylamino)uracil + NADP+ | cytosol | 1.1.1.193 | WP_067208405.1 | -
Pyrimidine phosphatase | 5-Amino-6-(5'-phosphoribitylamino)uracil + H2O => 4-(1-D-Ribitylamino)-5-aminouracil + Phosphate | cytosol | 3.1.3.- | - | -
GTP diphosphokinase | ATP + GTP => AMP + Guanosine 3'-diphosphate 5'-triphosphate + H+ | cytosol | 2.7.6.5 | WP_067212231.1 | -
Guanosine-5'-triphosphate,3'-diphosphate diphosphatase | Guanosine 3'-diphosphate 5'-triphosphate + H2O => H+ + Phosphate + Guanosine 3',5'-bis(diphosphate) | cytosol | 3.6.1.40 | WP_067204638.1 | -
Guanosine-3',5'-bis(diphosphate) 3'-diphosphatase | H2O + Guanosine 3',5'-bis(diphosphate) => GDP + Diphosphate | cytosol | 3.1.7.2 | WP_067205917.1 | -
Hydroxyethylthiazole kinase | 4-Methyl-5-(2-hydroxyethyl)-thiazole + ATP => 4-Methyl-5-(2-phosphoethyl)-thiazole + ADP + H+ | cytosol | 2.7.1.50 | WP_067212853.1 | -
Hydroxymethylpyrimidine kinase (ATP) | 4-Amino-5-hydroxymethyl-2-methylpyrimidine + ATP => 4-Amino-2-methyl-5-phosphomethylpyrimidine + ADP + H+ | cytosol | 2.7.1.49 | WP_067205869.1 or WP_067212837.1 | -
Lipoate-ATP adenylate transferase | ATP + Lipoate => Lipoyl-AMP + Diphosphate | cytosol | 2.7.7.63 | WP_067204256.1 | -
Lipoyl-adenylate protein ligase | Lipoyl-AMP => AMP + Lipoate (protein bound) | cytosol | - | WP_067204256.1 | -
3-methyl-2-oxobutanoate hydroxymethyltransferase | 3-Methyl-2-oxobutanoate + H2O + 5,10-Methylenetetrahydrofolate => 2-Dehydropantoate + 5,6,7,8-Tetrahydrofolate | cytosol | 2.1.2.11 | WP_067208464.1 | -
2-dehydropantoate 2-reductase | 2-Dehydropantoate + H+ + NADPH => NADP+ + (R)-Pantoate | cytosol | 1.1.1.169 | WP_067207931.1 or WP_067212431.1 | -
NAD diphosphatase | H2O + NAD+ => AMP + 2 H+ + NMN | cytosol | 3.6.1.9 | WP_067203980.1 or WP_067213361.1 | -
Nicotinamide-nucleotide adenylyltransferase | ATP + H+ + NMN => NAD+ + Diphosphate | cytosol | 2.7.7.18 | WP_067205603.1 or WP_067212087.1 | -
NAD kinase | ATP + NAD+ => ADP + H+ + NADP+ | cytosol | 2.7.1.23 | WP_067209101.1 | -
NAD synthase (nh3) | ATP + Deamino-NAD+ + Ammonium => AMP + H+ + NAD+ + Diphosphate | cytosol | 6.3.1.5 | WP_067205282.1 | -
Nicotinamidase | H2O + Nicotinamide => Nicotinate + Ammonium | cytosol | 3.5.1.19 | WP_067206295.1 | -
Naphthoate synthase | O-Succinylbenzoyl-CoA => CoA + 1,4-Dihydroxy-2-naphthoate | cytosol | 4.1.3.36 | WP_067211904.1 | -
Octanoate non-lipoylated apo domain ligase | ATP + H+ + Octanoate (n-C8:0) => AMP + Octanoate (protein bound) + Diphosphate | cytosol | - | WP_067204256.1 | -
Tyrosine lyase | S-Adenosyl-L-methionine + NADPH + L-Tyrosine => P-Cresol + 5'-Deoxyadenosine + Dehydroglycine + H+ + L-Methionine + NADP+ | cytosol | 4.1.99.19 | WP_067207376.1 | -

Subsystem: Cofactor and Prosthetic Group Biosynthesis